Molybdopterin biosynthesis in Thiomicrorhabdus sediminis

Class: Cofactor biosynthesis. Proteins placed by automatic annotation (unreviewed entries).

Member: molybdopterin synthase (EC 2.8.1.12). Genes: moaE (FE785_00715, A0A4P9K3M7)
  2 [molybdopterin-synthase sulfur-carrier protein]-C-terminal-Gly-aminoethanethioate + cyclic pyranopterin phosphate + H2O = molybdopterin + 2 [molybdopterin-synthase sulfur-carrier protein]-C-terminal Gly-Gly + 2 H(+) [RHEA:26333]
Member: molybdopterin adenylyltransferase (EC 2.7.7.75). Genes: FE785_07760 (A0A4P9K824)
  molybdopterin + ATP + H(+) = adenylyl-molybdopterin + diphosphate [RHEA:31331]
Member: molybdopterin molybdotransferase (EC 2.10.1.1). Genes: FE785_00720 (A0A4P9K323), FE785_06095 (A0A4P9K5I0)
  adenylyl-molybdopterin + molybdate = Mo-molybdopterin + AMP + H(+) [RHEA:35047]
Member: GTP 3',8-cyclase (EC 4.1.99.22). Genes: moaA (FE785_00705, A0A4P9K336)
  GTP + AH2 + S-adenosyl-L-methionine = (8S)-3',8-cyclo-7,8-dihydroguanosine 5'-triphosphate + 5'-deoxyadenosine + L-methionine + A + H(+) [RHEA:49576]
Member: cyclic pyranopterin monophosphate synthase (EC 4.6.1.17). Genes: moaC (FE785_00725, A0A4V1HHJ6)
  (8S)-3',8-cyclo-7,8-dihydroguanosine 5'-triphosphate = cyclic pyranopterin phosphate + diphosphate [RHEA:49580]
Other members. Genes: moaD (FE785_00710, A0A4P9K4C3)
